A KEGG organism pathway
Organism: Baudoinia panamericana (Eukaryotes > Fungi > Ascomycetes > Dothideomycetes)
Projected from a reference pathway through KEGG orthologs, so not all of it need apply to this organism.
Only part of this genome's gene assignments is listed here.

## Reaction sequence 1
1) L-Aspartate => 4-Phospho-L-aspartate. ATP + L-Aspartate <=> ADP + 4-Phospho-L-aspartate (R00480, EC 2.7.2.4). Catalysed by aspartate kinase: BAUCODRAFT_147727.
2) 4-Phospho-L-aspartate => L-Aspartate 4-semialdehyde. L-Aspartate 4-semialdehyde + Orthophosphate + NADP+ <=> 4-Phospho-L-aspartate + NADPH + H+ (R02291, EC 1.2.1.11). Catalysed by aspartate-semialdehyde dehydrogenase: BAUCODRAFT_86008.
3) L-Aspartate 4-semialdehyde <=> L-Homoserine. L-Homoserine + NAD+ <=> L-Aspartate 4-semialdehyde + NADH + H+ (R01773, EC 1.1.1.3). Catalysed by homoserine dehydrogenase: BAUCODRAFT_264962. Alternatively: L-Homoserine + NADP+ <=> L-Aspartate 4-semialdehyde + NADPH + H+ (R01775, EC 1.1.1.3). Catalysed by homoserine dehydrogenase: BAUCODRAFT_264962.
4) L-Homoserine => O-Phospho-L-homoserine. ATP + L-Homoserine <=> ADP + O-Phospho-L-homoserine (R01771, EC 2.7.1.39). Catalysed by homoserine kinase: BAUCODRAFT_121677.
5) O-Phospho-L-homoserine => L-Threonine. O-Phospho-L-homoserine + H2O <=> L-Threonine + Orthophosphate (R01466, EC 4.2.3.1). Catalysed by threonine synthase: BAUCODRAFT_79002.

## Reaction sequence 2
1) 3-Phospho-D-glycerate <=> 3-Phosphonooxypyruvate. 3-Phospho-D-glycerate + NAD+ <=> 3-Phosphonooxypyruvate + NADH + H+ (R01513, EC 1.1.1.95). Catalysed by D-3-phosphoglycerate dehydrogenase / 2-oxoglutarate reductase: BAUCODRAFT_348634, BAUCODRAFT_68610.
2) 3-Phosphonooxypyruvate <=> O-Phospho-L-serine. O-Phospho-L-serine + 2-Oxoglutarate <=> 3-Phosphonooxypyruvate + L-Glutamate (R04173, EC 2.6.1.52). Catalysed by phosphoserine aminotransferase: BAUCODRAFT_488767.
3) O-Phospho-L-serine => L-Serine. O-Phospho-L-serine + H2O <=> L-Serine + Orthophosphate (R00582, EC 3.1.3.3). Catalysed by phosphoserine phosphatase: BAUCODRAFT_66878.

## Reaction sequence 3
1) Glycine + Lipoylprotein <=> [Protein]-S8-aminomethyldihydrolipoyllysine + CO2 (R03425, EC 1.4.4.2). Catalysed by glycine cleavage system P protein (glycine dehydrogenase): BAUCODRAFT_273523.
2) [Protein]-S8-aminomethyldihydrolipoyllysine + Tetrahydrofolate <=> Dihydrolipoylprotein + 5,10-Methylenetetrahydrofolate + Ammonia (R04125, EC 2.1.2.10). Catalysed by glycine cleavage system T protein (aminomethyltransferase): BAUCODRAFT_118996.
3) Dihydrolipoylprotein => Lipoylprotein. Dihydrolipoylprotein + NAD+ <=> Lipoylprotein + NADH + H+ (R03815, EC 1.8.1.4). Catalysed by dihydrolipoyl dehydrogenase: BAUCODRAFT_576792.
4) From the substrate of step 2: Glycine + Tetrahydrofolate => Ammonia + 5,10-Methylenetetrahydrofolate. Glycine + Tetrahydrofolate + NAD+ <=> 5,10-Methylenetetrahydrofolate + Ammonia + CO2 + NADH + H+ (R01221, EC 1.4.1.27). Catalysed by glycine cleavage system P protein (glycine dehydrogenase): BAUCODRAFT_273523; dihydrolipoyl dehydrogenase: BAUCODRAFT_576792; glycine cleavage system T protein (aminomethyltransferase): BAUCODRAFT_118996; glycine cleavage system H protein: BAUCODRAFT_120730.

## Reaction sequence 4
1) L-Serine + L-Homocysteine => L-Cystathionine. L-Serine + L-Homocysteine <=> L-Cystathionine + H2O (R01290, EC 4.2.1.22). Catalysed by cystathionine beta-synthase: BAUCODRAFT_76372.
2) L-Cystathionine <=> L-Cysteine. L-Cystathionine + H2O <=> L-Cysteine + Ammonia + 2-Oxobutanoate (R01001, EC 4.4.1.1). Catalysed by cystathionine gamma-lyase: BAUCODRAFT_229484.

## Reaction sequence 5 (genes listed for only part of it)
1) Betaine => N,N-Dimethylglycine. Reaction R13016.
2) N,N-Dimethylglycine => Sarcosine. Reaction R01564 or R01565 or R13028.
3) Sarcosine => Glycine. Sarcosine + H2O + Oxygen <=> Glycine + Formaldehyde + Hydrogen peroxide (R00610, EC 1.5.3.1). Catalysed by sarcosine oxidase / L-pipecolate oxidase: BAUCODRAFT_133354, BAUCODRAFT_149847, BAUCODRAFT_151280.
4) Glycine <=> L-Serine. 5,10-Methylenetetrahydrofolate + Glycine + H2O <=> Tetrahydrofolate + L-Serine (R00945, EC 2.1.2.1). Catalysed by glycine hydroxymethyltransferase: BAUCODRAFT_145600, BAUCODRAFT_148650.
5) L-Serine => Pyruvate. L-Serine <=> Pyruvate + Ammonia (R00220, EC 4.3.1.17, 4.3.1.19). Catalysed by threonine dehydratase: BAUCODRAFT_126331, BAUCODRAFT_140794; L-serine/L-threonine ammonia-lyase: BAUCODRAFT_152648.

## Further reactions
Betaine aldehyde => Betaine. Betaine aldehyde + NAD+ + H2O <=> Betaine + NADH + 2 H+ (R02565, EC 1.2.1.8). Catalysed by betaine-aldehyde dehydrogenase: BAUCODRAFT_268822.
Betaine aldehyde => Betaine. Betaine aldehyde + NADP+ + H2O <=> Betaine + NADPH + 2 H+ (R02566, EC 1.2.1.8). Catalysed by betaine-aldehyde dehydrogenase: BAUCODRAFT_268822.
L-Threonine <=> Glycine. L-Threonine <=> Glycine + Acetaldehyde (R00751, EC 4.1.2.48). Catalysed by threonine aldolase: BAUCODRAFT_245092.
Glycine => Glyoxylate. Glycine + H2O + Oxygen <=> Glyoxylate + Ammonia + Hydrogen peroxide (R00366, EC 1.4.3.3). Catalysed by D-amino-acid oxidase: BAUCODRAFT_302218, BAUCODRAFT_31180.
Aminoacetone => Methylglyoxal. Aminoacetone + H2O + Oxygen <=> Methylglyoxal + Ammonia + Hydrogen peroxide (R02529, EC 1.4.3.21). Catalysed by primary-amine oxidase: BAUCODRAFT_576846, BAUCODRAFT_59376, BAUCODRAFT_69041.
Glycine <=> Glyoxylate. Glycine + 2-Oxoglutarate <=> Glyoxylate + L-Glutamate (R00372, EC 2.6.1.44). Catalysed by alanine-glyoxylate transaminase / serine-glyoxylate transaminase / serine-pyruvate transaminase: BAUCODRAFT_33329.
Glycine => 5-Aminolevulinate. Succinyl-CoA + Glycine <=> 5-Aminolevulinate + CoA + CO2 (R00830, EC 2.3.1.37). Catalysed by 5-aminolevulinate synthase: BAUCODRAFT_437936.
Glycine <=> L-Allothreonine. L-Allothreonine <=> Glycine + Acetaldehyde (R06171, EC 4.1.2.48). Catalysed by threonine aldolase: BAUCODRAFT_245092.
L-Allothreonine => L-2-Amino-3-oxobutanoic acid. L-Allothreonine + NADP+ <=> L-2-Amino-3-oxobutanoic acid + NADPH + H+ (R10851, EC 1.1.1.381). Catalysed by 3-hydroxy acid dehydrogenase / malonic semialdehyde reductase: BAUCODRAFT_79729.
L-Threonine => 2-Oxobutanoate. L-Threonine <=> 2-Oxobutanoate + Ammonia (R00996, EC 4.3.1.19). Catalysed by threonine dehydratase: BAUCODRAFT_126331, BAUCODRAFT_140794; L-serine/L-threonine ammonia-lyase: BAUCODRAFT_152648.
L-Serine <=> Hydroxypyruvate. L-Serine + Pyruvate <=> Hydroxypyruvate + L-Alanine (R00585, EC 2.6.1.51). Catalysed by alanine-glyoxylate transaminase / serine-glyoxylate transaminase / serine-pyruvate transaminase: BAUCODRAFT_33329.
L-Serine <=> Glycine. L-Serine + Glyoxylate <=> Hydroxypyruvate + Glycine (R00588, EC 2.6.1.45). Catalysed by alanine-glyoxylate transaminase / serine-glyoxylate transaminase / serine-pyruvate transaminase: BAUCODRAFT_33329.
D-Serine <=> Pyruvate. D-Serine <=> Pyruvate + Ammonia (R00221, EC 4.3.1.18). Catalysed by D-serine ammonia-lyase: BAUCODRAFT_45077.
L-Serine => L-Cysteine. L-Serine + Hydrogen sulfide <=> L-Cysteine + H2O (R00891, EC 4.2.1.22). Catalysed by cystathionine beta-synthase: BAUCODRAFT_76372.
L-Serine => L-Tryptophan. L-Serine + Indoleglycerol phosphate <=> L-Tryptophan + D-Glyceraldehyde 3-phosphate + H2O (R02722, EC 4.2.1.20). Catalysed by tryptophan synthase: BAUCODRAFT_527158.
D-Glycerate => 3-Phospho-D-glycerate. ATP + D-Glycerate <=> ADP + 3-Phospho-D-glycerate (R01514, EC 2.7.1.31). Catalysed by D-glycerate 3-kinase: BAUCODRAFT_75553.
2-Phospho-D-glycerate <=> 3-Phospho-D-glycerate (R01518, EC 5.4.2.12). Catalysed by 2,3-bisphosphoglycerate-independent phosphoglycerate mutase: BAUCODRAFT_372880.

The pathway described above: Glycine, serine and threonine metabolism - Baudoinia panamericana
KEGG pathway bcom00260
Class: Metabolism > Amino acid metabolism

## Modules complete in this genome
Serine biosynthesis, glycerate-3P => serine (M00020)
Cysteine biosynthesis, homocysteine + serine => cysteine (M00338)
Threonine biosynthesis, aspartate => homoserine => threonine (M00018)
Glycine cleavage system (M00621)
